Novobiocin biosynthesis - Aquabacterium sp. J223
KEGG pathway aqj00401
Organism: Aquabacterium sp. J223 (Prokaryotes > Bacteria > Betaproteobacteria > Aquabacterium)
Derived from the reference map by orthology, which does not show that the pathway is active here.
Only part of this genome's gene assignments is listed here.
Class: Metabolism > Biosynthesis of other secondary metabolites

## Reactions
* L-Tyrosine <=> 3-(4-Hydroxyphenyl)pyruvate. L-Tyrosine + 2-Oxoglutarate <=> 3-(4-Hydroxyphenyl)pyruvate + L-Glutamate (R00734, EC 2.6.1.9). Catalysed by histidinol-phosphate aminotransferase: hisC (LRS07_04525).
